# Peroxisome - Natrialba magadii
KEGG pathway nmg04146
Organism: Natrialba magadii (Prokaryotes > Archaea > Methanobacteriota > Natrialba)
Genes are placed on KEGG's reference pathway by orthology. The organism may not use every step.
Class: Cellular Processes > Transport and catabolism

Peroxisomes are essential organelles that play a key role in redox signalling and lipid homeostasis. They contribute to many crucial metabolic processes such as fatty acid oxidation, biosynthesis of ether lipids and free radical detoxification. The biogenesis of peroxisomes starts with the early peroxins PEX3, PEX16 and PEX19 and proceeds via several steps. The import of membrane proteins into peroxisomes needs PEX19 for recognition, targeting and insertion via docking at PEX3. Matrix proteins in the cytosol are recognized by peroxisomal targeting signals (PTS) and transported to the docking complex at the peroxisomal membrane. Peroxisomes' deficiencies lead to severe and often fatal inherited peroxisomal disorders (PD). PDs are usually classified in two groups. The first group is disorders of peroxisome biogenesis which include Zellweger syndrome, and the second group is single peroxisomal enzyme deficiencies.

Genes
  Nmag_3880: family 3 CoA transferase [K01796; EC 5.1.99.4]
  acs2 (Nmag_2120): acyl-CoA synthetase [K01897; EC 6.2.1.3]
  acs3 (Nmag_2186): acyl-CoA synthetase [K01897; EC 6.2.1.3]
  acs6 (Nmag_2902): acyl-CoA synthetase [K01897; EC 6.2.1.3]
  acs9 (Nmag_3097): acyl-CoA synthetase [K01897; EC 6.2.1.3]
  acs10 (Nmag_3407): acyl-CoA synthetase [K01897; EC 6.2.1.3]
  mvk (Nmag_0439): mevalonate kinase [K00869; EC 2.7.1.36]
  Nmag_0019: aminotransferase class V (serine--pyruvate aminotransferase / alanine--glyoxylate aminotransferase) [K00830; EC 2.6.1.44, 2.6.1.45, 2.6.1.51]
  icd (Nmag_2939): isocitrate dehydrogenase (NADP) [K00031; EC 1.1.1.42]
  katE (Nmag_3391): catalase [K03781; EC 1.11.1.6]
  sod (Nmag_0456): superoxide dismutase (Mn) [K04564; EC 1.15.1.1]
